propanoyl-CoA degradation II in Chlorella ohadii
Subsystem of Chlorella Ohadii GEM (fayazsoleymani/c_ohadii_GEM), a genome-scale metabolic model of Chlorella ohadii. It holds 3 reactions and 11 genes.
The model file names no subsystems; reactions are grouped by the subsystem or pathway that their identifiers have in BiGG, VMH, KEGG or MetaCyc, so a group may be only a fragment of its pathway.

reaction | equation | compartment | EC | gene rule | PMID
arm_RXN1F-147: trans-lycopene epsilon-cyclase;lycopene epsilon cyclase | all-trans-lycopene [chloroplast] -> pmet_RXN1F-147 [0] | several | 5.5.1.18 | KAI7843885.1 or KAI7843886.1 | -
arm_2-KETO-ADIPATE-DEHYDROG-RXN: 2-oxoadipate dehydrogenase | 2-oxoadipate [cytoplasm] + coenzyme A [cytoplasm] + NAD+ [cytoplasm] -> pmet_2-KETO-ADIPATE-DEHYDROG-RXN [0] | several | 1.2.1.105 | (KAI7835395.1 and KAI7839906.1 and KAI7843659.1 and KAI7843660.1) or KAI7838140.1 | -
arm_RXN-12508: 2-(alpha-hydroxyethyl)-TPP:[dihydrolipoyllysine-residue acetyltransferase]-lipoyllysine acetyltransferase | 2-(alpha-hydroxyethyl)thiamine diphosphate [cytoplasm] + Pyruvate-dehydrogenase-lipoate [cytoplasm] -> pmet_RXN-12508 [0] | several | - | KAI7835873.1 and KAI7836675.1 and KAI7839908.1 and KAI7846180.1 | -

Genes: KAI7843885.1, KAI7843886.1, KAI7835395.1, KAI7839906.1, KAI7843659.1, KAI7843660.1, KAI7838140.1, KAI7835873.1, KAI7836675.1, KAI7839908.1, KAI7846180.1